Organism: Plasmodium malariae. Proteins placed by automatic annotation (unreviewed entries).

Sub-pathway: selenocysteinyl-tRNA(Sec) from L-seryl-tRNA(Sec) (archaeal/eukaryal route)
Step 2 of 2: O-phospho-L-seryl-tRNA(Sec):L-selenocysteinyl-tRNA synthase (EC 2.9.1.2). Genes: SEPSECS (PMUG01_13015100, A0A1D3TC97)
  O-phospho-L-seryl-tRNA(Sec) + selenophosphate + H2O = L-selenocysteinyl-tRNA(Sec) + 2 phosphate [RHEA:25041]

Pathway: selenocysteinyl-tRNA(Sec) biosynthesis (aminoacyl-trna biosynthesis) in Plasmodium malariae.
